EMBL GEMs Hymenobacter psychrotolerans DSM 18569: Tyrosine, Tryptophan, and Phenylalanine Metabolism
Organism: Hymenobacter psychrotolerans DSM 18569
20 reactions and 20 genes.
The model file names no subsystems; reactions are grouped by the subsystem or pathway that their identifiers have in BiGG, VMH, KEGG or MetaCyc, so a group may be only a fragment of its pathway.

1. 3-deoxy-D-arabino-heptulosonate 7-phosphate synthetase, EC 2.5.1.54
   D-Erythrose 4-phosphate + H2O + Phosphoenolpyruvate => 2-Dehydro-3-deoxy-D-arabino-heptonate 7-phosphate + Phosphate  (cytosol)
   Genes: WP_073282765.1 or WP_073286671.1

2. 3-dehydroquinate synthase, EC 4.2.3.4
   2-Dehydro-3-deoxy-D-arabino-heptonate 7-phosphate => 3-Dehydroquinate + Phosphate  (cytosol)
   Genes: WP_073285910.1 or WP_084549077.1

3. 3-dehydroquinate dehydratase, irreversible, EC 4.2.1.10
   3-Dehydroquinate => 3-Dehydroshikimate + H2O  (cytosol)
   Genes: WP_073282923.1

4. Shikimate dehydrogenase, EC 1.1.1.282
   3-Dehydroshikimate + H+ + Nicotinamide adenine dinucleotide phosphate - reduced <=> Nicotinamide adenine dinucleotide phosphate + Shikimate  (cytosol)
   Genes: WP_073281225.1

5. Shikimate kinase, EC 2.7.1.71
   ATP + Shikimate => ADP + H+ + Shikimate 5-phosphate  (cytosol)
   Genes: WP_073285910.1

6. 3-phosphoshikimate 1-carboxyvinyltransferase, EC 2.5.1.19
   Phosphoenolpyruvate + Shikimate 5-phosphate <=> 5-O-(1-Carboxyvinyl)-3-phosphoshikimate + Phosphate  (cytosol)
   Genes: WP_073286679.1

7. Chorismate synthase, EC 4.2.3.5
   5-O-(1-Carboxyvinyl)-3-phosphoshikimate => Chorismate + Phosphate  (cytosol)
   Genes: WP_073281401.1

8. Anthranilate synthase, EC 4.1.3.27
   Chorismate + L-Glutamine => Anthranilate + L-Glutamate + H+ + Pyruvate  (cytosol)
   Genes: WP_073282783.1 or WP_073282786.1 or (WP_073282783.1 and WP_073282786.1)

9. Anthranilate phosphoribosyltransferase, EC 2.4.2.18
   Anthranilate + 5-Phospho-alpha-D-ribose 1-diphosphate => Diphosphate + N-(5-Phospho-D-ribosyl)anthranilate  (cytosol)
   Genes: WP_073282780.1 or WP_073282783.1 or WP_073282786.1

10. Phosphoribosylanthranilate isomerase (irreversible), EC 5.3.1.24
   N-(5-Phospho-D-ribosyl)anthranilate => 1-(2-Carboxyphenylamino)-1-deoxy-D-ribulose 5-phosphate  (cytosol)
   Genes: WP_073282774.1 or WP_073287534.1

11. Indole-3-glycerol-phosphate synthase, EC 4.1.1.48
   1-(2-Carboxyphenylamino)-1-deoxy-D-ribulose 5-phosphate + H+ => C'-(3-Indolyl)-glycerol 3-phosphate + CO2 + H2O  (cytosol)
   Genes: WP_073282777.1

12. Tryptophan synthase (indoleglycerol phosphate), EC 4.2.1.20
   C'-(3-Indolyl)-glycerol 3-phosphate + L-Serine => Glyceraldehyde 3-phosphate + H2O + L-Tryptophan  (cytosol)
   Genes: WP_073282768.1

13. Phenylalanine transaminase, EC 2.6.1.9
   2-Oxoglutarate + L-Phenylalanine <=> L-Glutamate + Phenylpyruvate  (cytosol)
   Genes: WP_073284135.1 or WP_073286279.1 or WP_073286782.1 or WP_073288407.1

14. Tyrosine transaminase, EC 2.6.1.1, 2.6.1.5, 2.6.1.57
   2-Oxoglutarate + L-Tyrosine <=> 3-(4-Hydroxyphenyl)pyruvate + L-Glutamate  (cytosol)
   Genes: WP_073284135.1 or WP_073286279.1 or WP_073286782.1

15. Indolepyruvate ferredoxin oxidoreductase (hydroxyphenylpyvurate)
   3-(4-Hydroxyphenyl)pyruvate + Coenzyme A + Ferredoxin (oxidized form 4:2) <=> CO2 + H+ + 4 Hydroxyphenylacetyl CoA C29H42N7O18P3S + Ferredoxin (reduced form 4:2)  (cytosol)

16. Indolepyruvate ferredoxin oxidoreductase
   Coenzyme A + Indolepyruvate + Ferredoxin (oxidized form 4:2) <=> CO2 + H+ + Ferredoxin (reduced form 4:2) + S-2-(indol-3-yl)acetyl-CoA  (cytosol)

17. Chorismate mutase, EC 5.4.99.5
   Chorismate => Prephenate  (cytosol)
   Genes: WP_073282765.1 or WP_073286671.1

18. Prephenate dehydratase, EC 4.2.1.91
   H+ + Prephenate => CO2 + H2O + Phenylpyruvate  (cytosol)

19. Indole 3 pyruvate decarboxylase, EC 4.1.1.74
   H+ + Indolepyruvate <=> CO2 + Indole 3 acetaldehyde  (cytosol)

20. Tryptophan synthase (indole), EC 4.2.1.20
   Indole + L-Serine => H2O + L-Tryptophan  (cytosol)
   Genes: WP_073282771.1